Organism: Mus musculus (translated from human by orthology)
Evidence: text mining, prediction, high-throughput screens or automatic expansion of pathway diagrams; not curated as such by hand

Text-mined or predicted regulation:
1. Runx1 regulates transcription of [this gene product] [PAZAR, DoRothEA confidence D; PMID 20019798]
2. Transcription factors without a cited paper, each regulates transcription of [this gene product]: Ahr, Arnt, Bmal1, Cdx2, Cebpb, Gata6, Hif1a, Maff, Onecut1, Pou4f2, Pou5f1, Sox13, Sox2, Tcf4 [ReMap, DoRothEA confidence D]; Ascl1 [ARACNe-GTEx, ReMap, DoRothEA confidence C]; Cebpa, E2f1, Egr1, Esr1, Ets1, Foxp1, Gata2, Gata3, Prdm14, Spi1, Stat1, Tal1, Tfap2c [PAZAR, DoRothEA confidence D]; Ctcf, Fos, Foxa1, Hnf4a [PAZAR, ReMap, DoRothEA confidence B]; Mafb [HOCOMOCO, ReMap, DoRothEA confidence C]

Target: St18
Identifier: Q80TY4
Protein name: Suppression of tumorigenicity 18 protein